L-phenylalanine degradation in Miscanthus lutarioriparius

Class: Amino-acid degradation. Proteins placed by automatic annotation (unreviewed entries).

Sub-pathway: acetoacetate and fumarate from L-phenylalanine
Step 4 of 6: homogentisate 1,2-dioxygenase (EC 1.13.11.5). Genes: NCGR_LOCUS62183 (A0A811SB16), NCGR_LOCUS64728 (A0A811SD48)
  homogentisate + O2 = 4-maleylacetoacetate + H(+) [RHEA:15449]
Step 6 of 6: fumarylacetoacetase (EC 3.7.1.2). Genes: NCGR_LOCUS31861 (A0A811PPA8), NCGR_LOCUS35264 (A0A811PYE7)
  4-fumarylacetoacetate + H2O = acetoacetate + fumarate + H(+) [RHEA:10244]
